A KEGG organism pathway
Organism: Cellulophaga baltica NN016038 (Prokaryotes > Bacteria > Bacteroidota > Cellulophaga)
Projected from a reference pathway through KEGG orthologs, so not all of it need apply to this organism.

## Genes
- M667_19245: peptidylprolyl isomerase [K03767; EC 5.2.1.8]

This pathway is Viral life cycle - HIV-1 - Cellulophaga baltica NN016038.
KEGG pathway cbal03250
Class: Genetic Information Processing > Information processing in viruses
